# Protein biosynthesis > ribosome biogenesis > large ribosomal subunit (LSU) > LSU proteome > component RPL7a

Organism: Sequoiadendron giganteum
Source: MapMan bin assignment (PLAZA 5.0)

Genes assigned to this bin (1):
- SEGI_21353

Identifier: 17.1.2.1.6
Parent bin: Protein biosynthesis > ribosome biogenesis > large ribosomal subunit (LSU) > LSU proteome
